A KEGG organism pathway
Organism: Cercocebus atys (sooty mangabey) (Eukaryotes > Animals > Mammals > Primates)
Derived from the reference map by orthology, which does not show that the pathway is active here.

Interactions and regulation (reference wiring, genes placed by orthology)
- Key: -> activation, -| inhibition, => induced expression, =| repressed expression, --- binding, -+- dissociation, ..> indirect effect, -/- lost interaction, ... state change.
- the complex of WASF1 + ABI2 + BRK1 + NCKAP1/NCKAP1L + CYFIP2/CYFIP1 -> ARPC5L group (ARPC5L, ARPC5, ARPC3, ARPC1B, ARPC1A, ACTR3B, ACTR3, ACTR2, ARPC2)
- ARPC5L group -> ACTG1 group (ACTG1, ACTB, 105574978 [ACTB_G1], 105577106 [ACTB_G1])
- WNT16 group (WNT16, WNT4, WNT1, WNT2B, WNT2, WNT3, WNT3A, WNT5B, WNT5A, WNT6, WNT7A, WNT7B, WNT8B, WNT8A, WNT10A, WNT11, WNT9B, WNT9A) -> the complex of LRP5/LRP6 + FZD10 group (FZD10, FZD9, FZD2, FZD5, FZD8, FZD3, FZD1, FZD7, FZD4, FZD6)
- the complex of LRP5/LRP6 + FZD10 group -> DVL1/DVL3/DVL2
- DVL1/DVL3/DVL2 -| the complex of GSK3B + AXIN1/AXIN2 + APC/APC2
- CDH2 group (CDH2, CDH3, CDH4, CDH5, CDH6, CDH7, CDH8, CDH9, CDH10, CDH11, CDH12, CDH13, CDH15, CDH16, CDH17, CDH18, CDH20, CDH19, CDH26, CDH23, CDH24, CDH22, CDH1) -+- CTNND1/CTNND2; CTNNB1
- CTNND1/CTNND2 -> VAV2/VAV3/VAV1
- CTNND1/CTNND2 -| RHOA
- VAV2/VAV3/VAV1 -> CDC42/105571986 [CDC42]; RAC1/RAC2/RAC3
- RHOA -> ROCK1/ROCK2
- ROCK1/ROCK2 -> CHUK/IKBKB/IKBKG (indirect effect)
- CHUK/IKBKB/IKBKG phosphorylates NFKBIA
- NFKBIA -+- the complex of NFKB1 + RELA
- CTNNB1 -> CTNNB1 (indirect effect)
- CTNNB1 -+- CTNNA3/CTNNA2/CTNNA1
- CTNNB1 -> the complex of LEF1 group (LEF1, TCF7, TCF7L2, TCF7L1) + CREBBP/EP300
- CTNNA3/CTNNA2/CTNNA1 -| CHUK/IKBKB/IKBKG
- GSK3B -| CTNNB1 (phosphorylation)
- the complex of PCDHA13 group (PCDHA13, 105599902 [PCDHA], 105599905 [PCDHA], 105599906 [PCDHA], 105599907 [PCDHA], 105599997 [PCDHA]) + PCDHB1 group (PCDHB1, PCDHB3, PCDHB2, PCDHB6, PCDHB7, PCDHB8, PCDHB11, PCDHB10, PCDHB16, PCDHB15, PCDHB14, 105599913 [PCDHB], 105599921 [PCDHB], 105599998 [PCDHB], 105599999 [PCDHB]) + PCDHGA12 group (PCDHGA12, 105599927 [PCDHGA], 105599930 [PCDHGA], 105599925 [PCDHGB], 105599926 [PCDHGB], 105599928 [PCDHGB]) -| PTK2B; PTK2
- PTK2B -| RAC1/RAC2/RAC3
- PTK2B -| GSK3B (phosphorylation)
- RAC1/RAC2/RAC3 -> WASF1
- PCDHGA12 group -| CTNNB1
- AXIN1/AXIN2 -> the complex of GSK3B + APC/APC2 + CSNK1A1L/CSNK1A1/105574137 [CSNK1A]
- PPP1R1B -| PPP1CC/PPP1CA/PPP1CB
- CDH2 group --- CTNNB1; JUP; CTNND1/CTNND2
- CDH2 group -> EGFR/ERBB2; FGFR1; MET; FLT4/KDR; IGF1R; PDGFRA/PDGFRB
- CTNND1/CTNND2 -> ARHGAP35
- ARHGAP35 -| RHOA
- JUP --- CTNNA3/CTNNA2/CTNNA1
- CTNNA3/CTNNA2/CTNNA1 --- LIMD1/WTIP/AJUBA; ACTG1 group; FMN1 group (FMN1, AFDN, LIMA1, TJP1, VCL, ACTN1, ACTN4)
- CTNNA3/CTNNA2/CTNNA1 -> the complex of WWC1 + NF2
- LIMD1/WTIP/AJUBA -> the complex of TEAD4 group (TEAD4, TEAD3, TEAD2, TEAD1) + YAP1/WWTR1 (indirect effect)
- LIMD1/WTIP/AJUBA -| the complex of LATS1/LATS2 + MOB1B/MOB1A
- the complex of LATS1/LATS2 + MOB1B/MOB1A -| the complex of TEAD4 group + YAP1/WWTR1 (phosphorylation)
- FMN1 group --- ACTG1 group
- CTNNB1 --- CTNNA3/CTNNA2/CTNNA1
- WWC1 -> the complex of LATS1/LATS2 + MOB1B/MOB1A
- NF2 -> the complex of SAV1 + STK3
- the complex of SAV1 + STK3 -> LATS1/LATS2 (phosphorylation)
- PCDH20 group (PCDH20, PCDH7, PCDH11X, PCDH9, PCDH1) -| PPP1CC/PPP1CA/PPP1CB; CTNNB1
- PCDH18 group (PCDH18, PCDH17, PCDH8, PCDH10, PCDH19, PCDH12) -> the complex of GSK3B + APC/APC2 + CSNK1A1L/CSNK1A1/105574137 [CSNK1A] (indirect effect)
- PCDH18 group -> TAOK1/TAOK3/TAOK2
- PCDH18 group --- CDH2/CDH11
- TAOK1/TAOK3/TAOK2 -> MAP2K3 (phosphorylation)
- MAP2K3 -> MAPK11 group (MAPK11, MAPK12, MAPK13, MAPK14) (phosphorylation)
- MAPK11 group -> the complex of CDH2 + PCDH18 group + TAOK1/TAOK3/TAOK2
- EGFR/ERBB2 -> RRAS2 group (RRAS2, MRAS, HRAS, KRAS, NRAS, RRAS) (indirect effect)
- RRAS2 group -> RAF1
- RAF1 -> MAP2K1/MAP2K2 (phosphorylation)
- MAP2K1/MAP2K2 -> MAPK1/MAPK3 (phosphorylation)
- PCDH18 group --- CDH2; the complex of WASF1 + ABI2 + BRK1 + NCKAP1/NCKAP1L + CYFIP2/CYFIP1
- the complex of WASF1 + ABI2 + BRK1 + NCKAP1/NCKAP1L + CYFIP2/CYFIP1 -> ARPC5L group
- ACTG1 group -> CDH2; GABRR3 group (GABRR3, GABRR2, GABRR1, GABRA6, GABRA1, GABRA5, GABRA3, GABRA4, GABRA2, GABRB2, GABRB3, GABRB1, GABRD, GABRE, GABRG1, GABRG2, GABRG3, GABRP, GABRQ) (indirect effect)
- PCDH18 group --- GABRR3 group
- DSG1 --- ERBIN
- ERBIN -| SHOC2
- SHOC2 -> RRAS2 group
- DSG3 --- PKP1
- PKP1 -| the complex of YWHAZ group (YWHAZ, YWHAQ, YWHAB, YWHAE, YWHAH, YWHAG) + YAP1/WWTR1
- PKP2 -> YAP1/WWTR1 (indirect effect)
- PCDH15 --- CDH23
- CDH23 --- USH1C/USH1G
- USH1C/USH1G --- MYO1H group (MYO1H, MYO1B, MYO1C, MYO1A, MYO1D, MYO1F, MYO1G, MYO1E, MYO7A)
- CDH23 --- PCDH15
- PCDH15 --- the complex of LHFPL3 group (LHFPL3, LHFPL4, LHFPL6, LHFPL5, LHFPL1, LHFPL2) + TMIE + TMC3 group (TMC3, TMC6, TMC8, TMC2, TMC1, TMC5, TMC7, TMC4, 105574836 [TMC]) + CIB2
- WNT16 group -> the complex of LRP5/LRP6 + FZD10 group
- the complex of LRP5/LRP6 + FZD10 group -> CTNNB1 (indirect effect)
- CTNNB1 -> the complex of LEF1 group + CREBBP/EP300
- the complex of DSG4 group (DSG4, DSG1, DSG2, DSG3) + DSC1/DSC2/DSC3 --- the complex of PKP3/PKP1/PKP2 + DSP + JUP
- the complex of DSG4 group + DSC1/DSC2/DSC3 -> GJA1; SCN3B group (SCN3B, SCN1B, SCN2B, SCN4B, SCN5A) (indirect effect)
- the complex of PKP3/PKP1/PKP2 + DSP + JUP --- KRT26 group (KRT26, KRT24, KRT27, KRT28, KRT10, KRT20, KRT12, KRT40, KRT39, KRT23, KRT33B, KRT37, KRT31, KRT34, KRT32, KRT35, KRT36, KRT13, KRT15, KRT19, KRT9, KRT16, KRT14, KRT17, KRT18, KRT8, KRT78, KRT79, KRT4, KRT76, KRT1, KRT2, KRT73, KRT72, KRT74, KRT71, KRT5, KRT75, KRT82, KRT84, KRT85, KRT83, KRT86, KRT7, KRT80, DES, VIM, 105576459 [KRT1], 105578642 [KRT1], 105579588 [KRT1], 105579626 [KRT1], 105579629 [KRT1], 105579633 [KRT1], 105580295 [KRT2], 105580297 [KRT2], 105580307 [KRT2], 105580308 [KRT2], 105580314 [KRT2], 105580317 [KRT2], 105580318 [KRT2], 105580480 [KRT2])
- JUP -| CTNNB1
- DCHS1/DCHS2 --- FAT4
- FAT4 --- AMOTL2/AMOTL1; the complex of MPDZ + PALS1; ATN1/RERE
- CELSR3/CELSR2/CELSR1 --- the complex of CELSR3/CELSR2/CELSR1 + VANGL2/VANGL1
- FAT2/FAT3/FAT1 --- ATN1/RERE; ABI2 group (ABI2, NCKAP1, NCKAP1L, CYFIP2, CYFIP1, BRK1, WASF1); EVL/ENAH/VASP
- VANGL2/VANGL1 -> PRICKLE1 group (PRICKLE1, PRICKLE3, PRICKLE2, PRICKLE4)
- WNT5B/WNT5A/WNT11 -> the complex of CELSR3/CELSR2/CELSR1 + FZD10 group
- the complex of CELSR3/CELSR2/CELSR1 + FZD10 group -> the complex of DVL1/DVL3/DVL2 + ANKRD6
- the complex of DVL1/DVL3/DVL2 + ANKRD6 -> DAAM1/DAAM2
- the complex of DVL1/DVL3/DVL2 + ANKRD6 -> RAC1/RAC2/RAC3 (indirect effect)
- DAAM1/DAAM2 -+- RHOA
- RHOA -> MAPK10/MAPK9/MAPK8 (indirect effect)
- RAC1/RAC2/RAC3 -> MAPK10/MAPK9/MAPK8 (indirect effect)

Genes
- WNT2B (105596373): protein Wnt-2b isoform X1 [K00182]
- WNT2 (105598480): protein Wnt-2 [K00182]
- WNT3 (105585713): proto-oncogene Wnt-3 [K00312]
- WNT3A (105597682): protein Wnt-3a [K00312]
- WNT4 (105595022): protein Wnt-4 isoform X1 [K00408]
- WNT5B (105582958): protein Wnt-5b isoform X1 [K00444]
- WNT5A (105585595): protein Wnt-5a isoform X1 [K00444]
- WNT6 (105587053): protein Wnt-6 [K00445]
- WNT7A (105585815): protein Wnt-7a [K00572]
- WNT7B (105586922): protein Wnt-7b isoform X1 [K00572]
- WNT8B (105581836): protein Wnt-8b [K00714]
- WNT8A (105599827): protein Wnt-8a [K00714]
- WNT9B (105585688): protein Wnt-9b isoform X1 [K01064]
- WNT9A (105597681): protein Wnt-9a [K01064]
- WNT10A (105587052): protein Wnt-10a [K01357]
- WNT11 (105578717): protein Wnt-11 [K01384]
- WNT16 (105598493): protein Wnt-16 [K01558]
- APC (105590693): adenomatous polyposis coli protein isoform X1 [K02085]
- APC2 (105591719): adenomatous polyposis coli protein 2 isoform X1 [K02085]
- CTNNB1 (105573861): catenin beta-1 isoform X1 [K02105]
- AXIN1 (105574573): axin-1 isoform X1 [K02157]
- FZD2 (105585328): frizzled-2 [K02235]
- FZD3 (105579158): frizzled-3 isoform X1 [K02329]
- DVL1 (105572428): segment polarity protein dishevelled homolog DVL-1 isoform X1 [K02353]
- DVL3 (105573979): segment polarity protein dishevelled homolog DVL-3 isoform X1 [K02353]
- DVL2 (105582670): segment polarity protein dishevelled homolog DVL-2 isoform X1 [K02353]
- FZD4 (105592956): frizzled-4 [K02354]
- FZD5 (105580107): frizzled-5 [K02375]
- FZD8 (105597016): frizzled-8 [K02375]
- FZD6 (105586564): frizzled-6 isoform X1 [K02376]
- FZD1 (105573552): frizzled-1 [K02432]
- FZD7 (105580045): frizzled-7 [K02432]
- NFKB1 (105571369): nuclear factor NF-kappa-B p105 subunit isoform X1 [K02580]
- TCF7 (105599768): LOW QUALITY PROTEIN: transcription factor 7 [K02620]
- HRAS (105577198): GTPase HRas isoform X1 [K02833]
- FZD10 (105591051): frizzled-10 [K02842]
- FZD9 (105593364): frizzled-9 [K02842]
- LRP5 (105577325): low-density lipoprotein receptor-related protein 5 isoform X1 [K03068]
- LRP6 (105585153): low-density lipoprotein receptor-related protein 6 isoform X1 [K03068]
- GSK3B (105589738): glycogen synthase kinase-3 beta isoform X1 [K03083; EC 2.7.11.26]
- WNT1 (105580466): proto-oncogene Wnt-1 [K03209]
- EGFR (105588269): epidermal growth factor receptor isoform X1 [K04361; EC 2.7.10.1]
- FGFR1 (105590801): fibroblast growth factor receptor 1 isoform X1 [K04362; EC 2.7.10.1]
- PDGFRA (105592013): LOW QUALITY PROTEIN: platelet-derived growth factor receptor alpha [K04363; EC 2.7.10.1]
- RAF1 (105585803): RAF proto-oncogene serine/threonine-protein kinase isoform X1 [K04366; EC 2.7.11.1]
- MAP2K1 (105601165): dual specificity mitogen-activated protein kinase kinase 1 [K04368; EC 2.7.12.2]
- MAP2K2 (105591800): dual specificity mitogen-activated protein kinase kinase 2 isoform X1 [K04369; EC 2.7.12.2]
- MAPK1 (105598233): mitogen-activated protein kinase 1 [K04371; EC 2.7.11.24]
- MAPK3 (105598850): mitogen-activated protein kinase 3 [K04371; EC 2.7.11.24]
- AXIN2 (105573034): axin-2 isoform X1 [K04385]
- RAC1 (105584356): ras-related C3 botulinum toxin substrate 1 isoform X1 [K04392]
- 105571986: cell division control protein 42 [K04393]
- CDC42 (105595026): cell division control protein 42 homolog isoform X1 [K04393]
- STK3 (105586525): serine/threonine-protein kinase 3 isoform X1 [K04412]
- TAOK1 (105591548): serine/threonine-protein kinase TAO1 [K04429; EC 2.7.11.1]
- TAOK3 (105592749): serine/threonine-protein kinase TAO3 isoform X1 [K04429; EC 2.7.11.1]
- TAOK2 (105598928): serine/threonine-protein kinase TAO2 isoform X1 [K04429; EC 2.7.11.1]
- MAP2K3 (105593750): dual specificity mitogen-activated protein kinase kinase 3 isoform X1 [K04432; EC 2.7.12.2]
- MAPK10 (105576775): mitogen-activated protein kinase 10 isoform X1 [K04440; EC 2.7.11.24]
- MAPK9 (105590417): mitogen-activated protein kinase 9 isoform X1 [K04440; EC 2.7.11.24]
- MAPK8 (105591436): mitogen-activated protein kinase 8 isoform X1 [K04440; EC 2.7.11.24]
- MAPK11 (105586882): mitogen-activated protein kinase 11 [K04441; EC 2.7.11.24]
- MAPK12 (105586884): mitogen-activated protein kinase 12 isoform X1 [K04441; EC 2.7.11.24]
- MAPK13 (105592690): mitogen-activated protein kinase 13 isoform X1 [K04441; EC 2.7.11.24]
- MAPK14 (105592727): mitogen-activated protein kinase 14 isoform X1 [K04441; EC 2.7.11.24]
- CHUK (105581830): inhibitor of nuclear factor kappa-B kinase subunit alpha isoform X1 [K04467; EC 2.7.11.10]
- TCF7L1 (105587638): transcription factor 7-like 1 [K04490]
- TCF7L2 (105577906): transcription factor 7-like 2 isoform X1 [K04491]
- LEF1 (105571411): lymphoid enhancer-binding factor 1 isoform X1 [K04492]
- CREBBP (105572093): CREB-binding protein isoform X1 [K04498; EC 2.3.1.48]
- EP300 (105572514): histone acetyltransferase p300 isoform X1 [K04498; EC 2.3.1.48]
- PSEN1 (105599553): presenilin-1 isoform X1 [K04505; EC 3.4.23.-]
- VANGL2 (105589277): vang-like protein 2 [K04510]
- VANGL1 (105596335): vang-like protein 1 [K04510]
- PRICKLE1 (105571608): prickle-like protein 1 isoform X1 [K04511]
- PRICKLE3 (105573111): prickle-like protein 3 isoform X1 [K04511]
- PRICKLE2 (105585654): prickle-like protein 2 isoform X1 [K04511]
- PRICKLE4 (105591924): prickle-like protein 4 isoform X1 [K04511]
- DAAM1 (105586691): disheveled-associated activator of morphogenesis 1 isoform X1 [K04512]
- DAAM2 (105592201): disheveled-associated activator of morphogenesis 2 isoform X1 [K04512]
- RHOA (105573691): transforming protein RhoA [K04513]
- ROCK1 (105583987): rho-associated protein kinase 1 [K04514; EC 2.7.11.39]
- PSEN2 (105576920): presenilin-2 isoform X1 [K04522; EC 3.4.23.-]
- CELSR1 (105586913): cadherin EGF LAG seven-pass G-type receptor 1 isoform X1 [K04600]
- CELSR2 (105594330): LOW QUALITY PROTEIN: cadherin EGF LAG seven-pass G-type receptor 2 [K04601]
- CELSR3 (105573665): cadherin EGF LAG seven-pass G-type receptor 3 isoform X1 [K04602]
- NFKBIA (105589068): NF-kappa-B inhibitor alpha [K04734]
- RELA (105577432): transcription factor p65 isoform X1 [K04735]
- SCN5A (105573893): sodium channel protein type 5 subunit alpha isoform X1 [K04838]
- SCN1B (105578153): sodium channel subunit beta-1 isoform X1 [K04845]
- SCN2B (105582466): sodium channel subunit beta-2 [K04846]
- SCN3B (105582551): sodium channel subunit beta-3 [K04847]
- SCN4B (105582464): sodium channel subunit beta-4 isoform X1 [K04848]
- ERBB2 (105579553): receptor tyrosine-protein kinase erbB-2 isoform X1 [K05083; EC 2.7.10.1]
- IGF1R (105594004): insulin-like growth factor 1 receptor isoform X1 [K05087; EC 2.7.10.1]
- PDGFRB (105589876): platelet-derived growth factor receptor beta isoform X1 [K05089; EC 2.7.10.1]
- FLT4 (105590424): vascular endothelial growth factor receptor 3 isoform X1 [K05097; EC 2.7.10.1]
- KDR (105591984): vascular endothelial growth factor receptor 2 isoform X1 [K05098; EC 2.7.10.1]
- MET (105598476): hepatocyte growth factor receptor isoform X1 [K05099; EC 2.7.10.1]
- RYK (105586423): tyrosine-protein kinase RYK isoform X1 [K05128; EC 2.7.10.1]
- GABRA6 (105581597): gamma-aminobutyric acid receptor subunit alpha-6 isoform X1 [K05175]
- GABRA1 (105581598): gamma-aminobutyric acid receptor subunit alpha-1 [K05175]
- GABRA5 (105592989): gamma-aminobutyric acid receptor subunit alpha-5 isoform X1 [K05175]
- GABRA3 (105595472): gamma-aminobutyric acid receptor subunit alpha-3 [K05175]
- GABRA4 (105596114): gamma-aminobutyric acid receptor subunit alpha-4 isoform X1 [K05175]
- GABRA2 (105596139): LOW QUALITY PROTEIN: gamma-aminobutyric acid receptor subunit alpha-2 [K05175]
- GABRB2 (105581596): gamma-aminobutyric acid receptor subunit beta-2 isoform X1 [K05181]
- GABRB3 (105592990): gamma-aminobutyric acid receptor subunit beta-3 isoform X1 [K05181]
- GABRB1 (105596113): gamma-aminobutyric acid receptor subunit beta-1 isoform X1 [K05181]
- GABRD (105594438): gamma-aminobutyric acid receptor subunit delta [K05184]
- GABRE (105595475): gamma-aminobutyric acid receptor subunit epsilon [K05185]
- GABRG1 (105571335): gamma-aminobutyric acid receptor subunit gamma-1 isoform X1 [K05186]
- GABRG2 (105581602): gamma-aminobutyric acid receptor subunit gamma-2 isoform X1 [K05186]
- GABRG3 (105592987): gamma-aminobutyric acid receptor subunit gamma-3 [K05186]
- GABRP (105581642): gamma-aminobutyric acid receptor subunit pi isoform X1 [K05189]
- GABRR3 (105583560): gamma-aminobutyric acid receptor subunit rho-3 [K05190]
- GABRR2 (105588984): gamma-aminobutyric acid receptor subunit rho-2 isoform X1 [K05190]
- GABRR1 (105588986): gamma-aminobutyric acid receptor subunit rho-1 isoform X1 [K05190]
- GABRQ (105595471): gamma-aminobutyric acid receptor subunit theta [K05192]
- ATN1 (105583044): atrophin-1 (dentatorubral-pallidoluysian atrophy protein) [K05626]
- RERE (105580907): arginine-glutamic acid dipeptide repeats protein [K05628]
- CDH1 (105582144): cadherin-1 [K05689]
- CTNND1 (105600780): catenin (cadherin-associated protein), delta 1 [K05690]
- CTNNA3 (105597221): catenin alpha-3 isoform X1 [K05691]
- CTNNA2 (105597607): catenin alpha-2 isoform X1 [K05691]
- CTNNA1 (105599847): catenin alpha-1 isoform X1 [K05691]
- 105574978: LOW QUALITY PROTEIN: actin-like [K05692]
- 105577106: LOW QUALITY PROTEIN: actin, alpha skeletal muscle-like [K05692]
- ACTG1 (105588610): actin, cytoplasmic 2 [K05692]
- ACTB (105598339): actin, cytoplasmic 1 [K05692]
- ACTN1 (105582877): alpha-actinin-1 isoform X1 [K05699]
- ACTN4 (105594457): alpha-actinin-4 isoform X1 [K05699]
- VCL (105597348): vinculin isoform X1 [K05700]
- TJP1 (105597533): LOW QUALITY PROTEIN: tight junction protein ZO-1 [K05701]
- AFDN (105597489): afadin isoform X1 [K05702]
- PTK2 (105581292): focal adhesion kinase 1 [K05725; EC 2.7.10.2]
- VAV2 (105580524): guanine nucleotide exchange factor VAV2 isoform X1 [K05730]
- VAV3 (105588248): guanine nucleotide exchange factor VAV3 isoform X1 [K05730]
- VAV1 (105591875): proto-oncogene vav [K05730]
- ARHGAP35 (105595194): rho GTPase-activating protein 35 [K05732]
- ENAH (105576944): protein enabled homolog isoform X1 [K05746]
- CYFIP2 (105581560): cytoplasmic FMR1-interacting protein 2 isoform X1 [K05749]
- CYFIP1 (105592980): LOW QUALITY PROTEIN: cytoplasmic FMR1-interacting protein 1 [K05749]
- NCKAP1 (105579906): nck-associated protein 1 isoform X1 [K05750]
- NCKAP1L (105580471): nck-associated protein 1-like [K05750]
- ABI2 (105580069): abl interactor 2 isoform X1 [K05751]
- BRK1 (105585774): protein BRICK1 [K05752]
- WASF1 (105581361): wiskott-Aldrich syndrome protein family member 1 [K05753]
- ARPC5L (105576287): actin-related protein 2/3 complex subunit 5-like protein [K05754]
- ARPC5 (105580226): actin-related protein 2/3 complex subunit 5 [K05754]
- ARPC3 (105573201): actin-related protein 2/3 complex subunit 3 [K05756]
- ARPC1B (105584379): actin-related protein 2/3 complex subunit 1B [K05757]
- ARPC1A (105584380): actin-related protein 2/3 complex subunit 1A [K05757]
- ARPC2 (105587073): actin-related protein 2/3 complex subunit 2 [K05758]
- PTK2B (105579176): protein-tyrosine kinase 2-beta isoform X1 [K05871; EC 2.7.10.2]
- PALS1 (105582853): MAGUK p55 subfamily member 5 [K06091]
- MPDZ (105584051): multiple PDZ domain protein [K06095]
- AMOTL2 (105586421): angiomotin like [K06104]
- AMOTL1 (105594149): angiomotin like [K06104]
- PSENEN (105578186): presenilin enhancer 2 [K06170]
- NCSTN (105589281): nicastrin [K06171]
- APH1A (105590185): gamma-secretase subunit APH-1 [K06172]
- APH1B (105601048): gamma-secretase subunit APH-1 [K06172]
- PPP1CC (105573406): serine/threonine-protein phosphatase PP1-gamma catalytic subunit [K06269; EC 3.1.3.16]
- PPP1CA (105577361): serine/threonine-protein phosphatase PP1-alpha catalytic subunit [K06269; EC 3.1.3.16]
- PPP1CB (105578430): serine/threonine-protein phosphatase PP1-beta catalytic subunit isoform X1 [K06269; EC 3.1.3.16]
- VASP (105595149): vasodilator-stimulated phosphoprotein isoform X1 [K06274]
- CDH5 (105587573): cadherin-5 [K06533]
- YWHAE (105584325): 14-3-3 protein epsilon isoform X1 [K06630]
- MOB1B (105596208): MOB kinase activator 1 [K06685]
- MOB1A (105596852): MOB kinase activator 1 [K06685]
- ADAM10 (105601091): disintegrin and metalloproteinase domain-containing protein 10 isoform X1 [K06704; EC 3.4.24.81]
- CDH2 (105592626): cadherin-2 [K06736]
- CDH3 (105582300): cadherin-3 isoform X1 [K06796]
- CDH4 (105592381): LOW QUALITY PROTEIN: cadherin-4 [K06797]
- CDH6 (105584997): LOW QUALITY PROTEIN: cadherin-6 [K06798]
- CDH7 (105590023): cadherin-7 [K06799]
- CDH8 (105587640): cadherin-8 isoform X1 [K06800]
- CDH9 (105584992): cadherin-9 [K06801]
- CDH10 (105584987): cadherin-10 [K06802]
- CDH11 (105587585): cadherin-11 isoform X1 [K06803]
- CDH12 (105593795): cadherin-12 isoform X1 [K06804]
- CDH18 (105593788): cadherin-18 isoform X1 [K06805]
- CDH19 (105590024): cadherin-19 isoform X1 [K06806]
- CDH20 (105589993): cadherin-20 isoform X1 [K06807]
- CDH13 (105597577): cadherin-13 isoform X1 [K06808]
- CDH15 (105587684): cadherin-15 isoform X1 [K06809]
- CDH16 (105587424): cadherin-16 isoform X1 [K06810]
- CDH17 (105586574): cadherin-17 [K06811]
- CDH22 (105588508): cadherin-22 isoform X1 [K06812]
- CDH23 (105597290): cadherin-23 isoform X1 [K06813]
- CDH24 (105598781): cadherin-24 isoform X1 [K06814]
- IKBKB (105595759): inhibitor of nuclear factor kappa-B kinase subunit beta isoform X1 [K07209; EC 2.7.11.10]
- IKBKG (105573773): NF-kappa-B essential modulator isoform X1 [K07210]
- GJA1 (105581453): gap junction alpha-1 protein [K07372]
- DSG1 (105592650): desmoglein-1 [K07596]
- DSG2 (105592617): desmoglein-2 [K07597]
- DSG3 (105592618): desmoglein-3 isoform X1 [K07598]
- DSG4 (105592619): desmoglein-4 [K07599]
- DSC1 (105592620): desmocollin-1 isoform X1 [K07600]
- DSC2 (105592621): desmocollin-2 isoform X1 [K07601]
- DSC3 (105592622): desmocollin-3 isoform X1 [K07602]
- 105576459: keratin, type I cytoskeletal 18 [K07604]
- 105578642: keratin, type I cytoskeletal 18-like [K07604]
- KRT26 (105579587): keratin, type I cytoskeletal 26 [K07604]
- 105579588: keratin, type I cytoskeletal 25 [K07604]
- KRT24 (105579589): keratin, type I cytoskeletal 24 [K07604]
- KRT27 (105579590): keratin, type I cytoskeletal 27 [K07604]
- KRT28 (105579592): keratin, type I cytoskeletal 28 [K07604]
- KRT10 (105579594): keratin, type I cytoskeletal 10 isoform X1 [K07604]
- KRT20 (105579595): keratin, type I cytoskeletal 20 [K07604]
- KRT12 (105579597): keratin, type I cytoskeletal 12 [K07604]
- KRT40 (105579598): keratin, type I cytoskeletal 40 [K07604]
- KRT39 (105579599): keratin, type I cytoskeletal 39 [K07604]
- KRT23 (105579600): keratin, type I cytoskeletal 23 [K07604]
- 105579626: keratin, type I cuticular Ha3-I [K07604]
- KRT33B (105579627): keratin, type I cuticular Ha3-II [K07604]
- KRT37 (105579628): keratin, type I cuticular Ha7 [K07604]
- 105579629: keratin, type I cuticular Ha7-like [K07604]
- KRT31 (105579631): keratin, type I cuticular Ha1 [K07604]
- KRT34 (105579632): keratin, type I cuticular Ha4 isoform X1 [K07604]
- 105579633: keratin, type I cuticular Ha8 [K07604]
- KRT32 (105579634): keratin, type I cuticular Ha2 [K07604]
- KRT35 (105579635): keratin, type I cuticular Ha5 [K07604]
- KRT36 (105579636): keratin, type I cuticular Ha6 isoform X1 [K07604]
- KRT13 (105579637): keratin, type I cytoskeletal 13 [K07604]
- KRT15 (105579638): keratin, type I cytoskeletal 15 [K07604]
- KRT19 (105579639): keratin, type I cytoskeletal 19 [K07604]
- KRT9 (105579640): keratin, type I cytoskeletal 9 [K07604]
- KRT16 (105579641): keratin, type I cytoskeletal 16 [K07604]
- KRT14 (105579642): keratin, type I cytoskeletal 14 [K07604]
- KRT17 (105579643): keratin, type I cytoskeletal 17 [K07604]
- KRT18 (105580476): keratin, type I cytoskeletal 18 [K07604]
- KRT8 (105580289): keratin, type II cytoskeletal 8 [K07605]
- KRT78 (105580291): keratin, type II cytoskeletal 78 isoform X1 [K07605]
- KRT79 (105580293): keratin, type II cytoskeletal 79 [K07605]
- KRT4 (105580294): keratin, type II cytoskeletal 4 [K07605]
- 105580295: keratin, type II cytoskeletal 3 [K07605]
- KRT76 (105580296): keratin, type II cytoskeletal 2 oral isoform X1 [K07605]
- 105580297: keratin, type II cytoskeletal 1b isoform X1 [K07605]
- KRT1 (105580299): keratin, type II cytoskeletal 1 [K07605]
- KRT2 (105580300): keratin, type II cytoskeletal 2 epidermal [K07605]
- KRT73 (105580302): keratin, type II cytoskeletal 73 [K07605]
- KRT72 (105580303): keratin, type II cytoskeletal 72 [K07605]
- KRT74 (105580304): keratin, type II cytoskeletal 74 [K07605]
- KRT71 (105580305): keratin, type II cytoskeletal 71 [K07605]
- KRT5 (105580306): keratin, type II cytoskeletal 5 [K07605]
- 105580307: keratin, type II cytoskeletal 6A isoform X1 [K07605]
- 105580308: keratin, type II cytoskeletal 6B [K07605]
- KRT75 (105580310): keratin, type II cytoskeletal 75 [K07605]
- KRT82 (105580311): keratin, type II cuticular Hb2 [K07605]
- KRT84 (105580312): keratin, type II cuticular Hb4 [K07605]
- KRT85 (105580313): keratin, type II cuticular Hb5 [K07605]
- 105580314: LOW QUALITY PROTEIN: keratin, type II cuticular Hb5-like [K07605]
- KRT83 (105580315): keratin, type II cuticular Hb3 [K07605]
- KRT86 (105580316): keratin, type II cuticular Hb6 [K07605]
- 105580317: keratin, type II cuticular Hb1 [K07605]
- 105580318: keratin, type II cuticular Hb1-like [K07605]
- KRT7 (105580319): keratin, type II cytoskeletal 7 [K07605]
- KRT80 (105580320): keratin, type II cytoskeletal 80 isoform X1 [K07605]
- 105580480: keratin, type II cytoskeletal 2 oral-like [K07605]
- VIM (105583837): vimentin [K07606]
- DES (105587021): desmin [K07610]
- KRAS (105585038): GTPase KRas isoform X1 [K07827]
- NRAS (105596344): GTPase NRas isoform X1 [K07828]
- RRAS (105595298): ras-related protein R-Ras [K07829]
- RRAS2 (105595718): ras-related protein R-Ras2 [K07830]
- MRAS (105586388): ras-related protein M-Ras isoform X1 [K07831]
- RAC2 (105575821): ras-related C3 botulinum toxin substrate 2 [K07860]
- RAC3 (105588572): ras-related C3 botulinum toxin substrate 3 isoform X1 [K07861]
- LATS1 (105588820): serine/threonine-protein kinase LATS1 [K08791; EC 2.7.11.1]
- LATS2 (105591952): serine/threonine-protein kinase LATS2 isoform X1 [K08791; EC 2.7.11.1]
- 105574137: casein kinase I isoform alpha-like [K08957; EC 2.7.11.1]
- CSNK1A1L (105587855): casein kinase I isoform alpha-like [K08957; EC 2.7.11.1]
- CSNK1A1 (105589865): casein kinase I isoform alpha isoform X1 [K08957; EC 2.7.11.1]
- TEAD4 (105583078): transcriptional enhancer factor [K09448]
- TEAD3 (105592850): transcriptional enhancer factor [K09448]
- TEAD2 (105595280): transcriptional enhancer factor [K09448]
- TEAD1 (105595707): transcriptional enhancer factor [K09448]
- JUP (105579647): junction plakoglobin [K10056]
- MYO1H (105573409): unconventional myosin-Ih [K10356]
- MYO1B (105579959): unconventional myosin-Ib isoform X1 [K10356]
- MYO1C (105584686): unconventional myosin-Ic [K10356]
- MYO1A (105587272): unconventional myosin-Ia [K10356]
- MYO1D (105589383): unconventional myosin-Id isoform X1 [K10356]
- MYO1F (105593833): unconventional myosin-If [K10356]
- MYO1G (105596896): unconventional myosin-Ig [K10356]
- MYO1E (105601175): unconventional myosin-Ie [K10356]
- MYO7A (105578703): unconventional myosin-VIIa isoform X1 [K10359]
- FMN1 (105600618): formin-1 isoform X1 [K10367]
- DSP (105572499): desmoplakin isoform X1 [K10381]
- PKP1 (105575242): plakophilin-1 [K10387]
- PKP2 (105591357): plakophilin 2 [K12642]
- ERBIN (105597630): erbb2-interacting protein [K12796]
- PPP1R1B (105579548): protein phosphatase 1 regulatory subunit 1B [K15494]
- YWHAZ (105586543): 14-3-3 protein zeta/delta [K16197]
- YWHAQ (105587538): 14-3-3 protein theta isoform X1 [K16197]
- YWHAB (105588449): 14-3-3 protein beta/alpha [K16197]
- YWHAH (105575761): 14-3-3 protein eta [K16198]
- YWHAG (105593380): 14-3-3 protein gamma [K16198]
- PCDHA13 (105599901): protocadherin alpha-13 [K16493]
- 105599902: protocadherin alpha-12 [K16493]
- 105599905: protocadherin alpha-8 [K16493]
- 105599906: protocadherin alpha-4 [K16493]
- 105599907: protocadherin alpha-2 [K16493]
- 105599997: protocadherin alpha-7 [K16493]
- PCDHB1 (105599909): protocadherin beta-1 [K16494]
- PCDHB3 (105599910): protocadherin beta-3 [K16494]
- PCDHB2 (105599911): protocadherin beta-2 [K16494]
- PCDHB6 (105599912): protocadherin beta-6 [K16494]
- 105599913: protocadherin beta-17 [K16494]
- PCDHB7 (105599914): protocadherin beta-7 [K16494]
- PCDHB8 (105599915): protocadherin beta-8 [K16494]
- PCDHB11 (105599916): protocadherin beta-11 [K16494]
- PCDHB10 (105599917): protocadherin beta-10 [K16494]
- PCDHB16 (105599918): protocadherin beta-16 [K16494]
- PCDHB15 (105599919): protocadherin beta-15 [K16494]
- 105599921: protocadherin beta-18 [K16494]
- PCDHB14 (105599922): protocadherin beta-14 isoform X1 [K16494]
- 105599998: protocadherin-16-like [K16494]
- 105599999: protocadherin Fat 4-like [K16494]
- 105599927: protocadherin gamma-A4 isoform X1 [K16495]
- 105599930: protocadherin gamma-A1 [K16495]
- PCDHGA12 (105599973): protocadherin gamma-A12 [K16495]
- 105599925: protocadherin gamma-B4 [K16496]
- 105599926: protocadherin gamma-B2 [K16496]
- 105599928: protocadherin gamma-B1 [K16496]
- PCDH20 (105578251): protocadherin-20 [K16498]
- PCDH7 (105578968): protocadherin-7 isoform X1 [K16498]
- PCDH11X (105594293): protocadherin-11 X-linked isoform X1 [K16498]
- PCDH9 (105594414): protocadherin-9 isoform X1 [K16498]
- PCDH1 (105599936): protocadherin-1 isoform X1 [K16498]
- PCDH18 (105580811): protocadherin-18 isoform X1 [K16499]
- PCDH17 (105587363): protocadherin-17 isoform X1 [K16499]
- PCDH8 (105587374): protocadherin-8 isoform X1 [K16499]
- PCDH10 (105587400): protocadherin-10 isoform X1 [K16499]
- PCDH19 (105592058): protocadherin-19 isoform X1 [K16499, K28837]
- PCDH12 (105599938): protocadherin-12 [K16499]
- PCDH15 (105581535): protocadherin-15 isoform X1 [K16500]
- FAT2 (105589906): protocadherin Fat 2 isoform X1 [K16506]
- FAT3 (105594152): protocadherin Fat 3 [K16506]
- FAT1 (105594269): protocadherin Fat 1 isoform X1 [K16506]
- DCHS1 (105575038): protocadherin-16 isoform X1 [K16507]
- DCHS2 (105580681): protocadherin-23 isoform X1 [K16507]
- FAT4 (105595806): LOW QUALITY PROTEIN: protocadherin Fat 4 [K16669]
- LIMD1 (105573586): LIM domain-containing protein [K16682]
- WTIP (105578238): LIM domain-containing protein [K16682]
- AJUBA (105598785): LIM domain-containing protein [K16682]
- NF2 (105575705): merlin isoform X1 [K16684]
- WWC1 (105581616): protein KIBRA [K16685]
- SAV1 (105586604): scaffold protein salvador [K16686]
- YAP1 (105591399): transcriptional coactivator YAP1 [K16687]
- WWTR1 (105597345): WW domain-containing transcription regulator protein 1 [K16820]
- ACTR2 (105576480): actin-related protein 2 isoform X1 [K17260]
- ROCK2 (105578625): rho-associated protein kinase 2 isoform X1 [K17388; EC 2.7.11.39]
- ACTR3B (105584768): actin-related protein 3B isoform X1 [K18584]
- ACTR3 (105590323): actin-related protein 3 [K18584]
- SHOC2 (105577895): leucine-rich repeat protein SHOC-2 isoform X1 [K19613]
- ANKRD6 (105588979): ankyrin repeat domain-containing protein 6 [K21435]
- USH1C (105598892): harmonin [K21877]
- USH1G (105577754): Usher syndrome type-1G protein [K21878]
- TMC3 (105571435): transmembrane channel-like protein [K21988]
- 105574836: transmembrane channel-like protein [K21988]
- TMC6 (105577658): transmembrane channel-like protein [K21988]
- TMC8 (105577659): transmembrane channel-like protein [K21988]
- TMC2 (105582165): transmembrane channel-like protein [K21988]
- TMC1 (105584177): transmembrane channel-like protein [K21988]
- TMC5 (105586736): transmembrane channel-like protein [K21988]
- TMC7 (105586883): transmembrane channel-like protein [K21988]
- TMC4 (105595681): transmembrane channel-like protein [K21988]
- CDH26 (105585301): cadherin-like protein 26 isoform X1 [K22658]
- LIMA1 (105580355): LIM domain and actin-binding protein 1 isoform X1 [K23026]
- EVL (105596689): Ena/VASP-like protein [K23487]
- CTNND2 (105585947): catenin delta-2 isoform X1 [K23491]
- CIB2 (105571982): calcium and integrin-binding protein 2 [K23837]
- LHFPL3 (105583171): LHFPL tetraspan subfamily member protein [K23893]
- LHFPL4 (105585753): LHFPL tetraspan subfamily member protein [K23893]
- LHFPL6 (105587839): LHFPL tetraspan subfamily member protein [K23893]
- LHFPL5 (105592789): LHFPL tetraspan subfamily member protein [K23893]
- LHFPL1 (105598433): LHFPL tetraspan subfamily member protein [K23893]
- LHFPL2 (105599171): LHFPL tetraspan subfamily member protein [K23893]
- TMIE (105573742): transmembrane inner ear expressed protein [K23907]
- PKP3 (105577190): plakophilin 3 [K28841]

This pathway is Cadherin signaling - Cercocebus atys (sooty mangabey).
KEGG pathway caty04519
